Organism: Flavobacterium johnsoniae UW101. Proteins placed by automatic annotation (unreviewed entries).

Sub-pathway: menaquinol from 1,4-dihydroxy-2-naphthoate
Step 1 of 2: 1,4-dihydroxy-2-naphthoate polyprenyltransferase (EC 2.5.1.74). Genes: menA (Fjoh_2785, A5FG71)
  an all-trans-polyprenyl diphosphate + 1,4-dihydroxy-2-naphthoate + H(+) = a 2-demethylmenaquinol + CO2 + diphosphate [RHEA:26478]
Step 2 of 2: demethylmenaquinone methyltransferase (EC 2.1.1.163). Genes: menG (Fjoh_1467, A5FJX1)
  a 2-demethylmenaquinol + S-adenosyl-L-methionine = a menaquinol + S-adenosyl-L-homocysteine + H(+) [RHEA:42640]

Not placed at a step:
Member: 1,4-dihydroxy-2-naphthoyl-CoA synthase (EC 4.1.3.36). Genes: menB (Fjoh_2784, A5FG70)
  2-succinylbenzoyl-CoA + H(+) = 1,4-dihydroxy-2-naphthoyl-CoA + H2O [RHEA:26562]

Pathway: menaquinone biosynthesis (quinol/quinone metabolism) in Flavobacterium johnsoniae UW101.
